Glyoxylate and dicarboxylate metabolism in Methylohalobius crimeensis 10Ki
Subsystem of EMBL GEMs Methylohalobius crimeensis 10Ki, a genome-scale metabolic model of Methylohalobius crimeensis 10Ki. It holds 3 reactions and 6 genes.
The model file names no subsystems; reactions are grouped by the subsystem or pathway that their identifiers have in BiGG, VMH, KEGG or MetaCyc, so a group may be only a fragment of its pathway.

1. Glycolate oxidase (GLYCTO1), EC 1.1.3.15
   Glycolate + O2 → Glyoxylate + Hydrogen peroxide  (cytosol)
   Genes: WP_022948029.1 and WP_022948030.1 and WP_022948031.1

2. Glyoxylate oxidase (GLXO1)
   Glyoxylate + H2O + Nicotinamide adenine dinucleotide → 2 H+ + Nicotinamide adenine dinucleotide - reduced + Oxalate  (cytosol)
   Genes: WP_022949182.1 or WP_022949919.1

3. Glycine oxidase (GLYO1), EC 1.4.3.19, 1.4.3.3
   Glycine + H2O + O2 → Glyoxylate + Hydrogen peroxide + Ammonium  (cytosol)
   Genes: WP_022948749.1

Genes: WP_022949182.1, WP_022949919.1, WP_022948029.1, WP_022948030.1, WP_022948031.1, WP_022948749.1